L-arginine biosynthesis in Amygdalobacter nucleatus

Class: Amino-acid biosynthesis. Proteins placed by automatic annotation (unreviewed entries).

Other members. Genes: argR (HMPREF1872_01148, A0A133Y7C3)
